Glycolysis and Gluconeogenesis in Frankia sp.
Subsystem of Frankia_sp._Ccl3_SEED_model (yw595/SEED), a genome-scale metabolic model of Frankia sp.. It holds 6 reactions and 8 genes.

1. D-Glyceraldehyde-3-phosphate:NAD+ oxidoreductase(phosphorylating), EC 1.2.1.13
   NAD + Phosphate + Glyceraldehyde3-phosphate <=> NADH + 1,3-Bisphospho-D-glycerate  (cytosol)
   Genes: (peg.1618) or (peg.3977)

2. ATP:3-phospho-D-glycerate 1-phosphotransferase, EC 2.7.2.3
   ATP + H+ + 3-Phosphoglycerate <=> ADP + 1,3-Bisphospho-D-glycerate  (cytosol)
   Genes: peg.1619

3. 2-Phospho-D-glycerate 2,3-phosphomutase, EC 5.4.2.4
   2-Phospho-D-glycerate <=> 3-Phosphoglycerate  (cytosol)
   Genes: (peg.2612) or (peg.459)

4. 2-Phospho-D-glycerate hydro-lyase, EC 4.2.1.11
   2-Phospho-D-glycerate <=> H2O + Phosphoenolpyruvate  (cytosol)
   Genes: peg.3878

5. Pyrophosphate:D-fructose-6-phosphate 1-phosphotransferase, EC 2.7.1.90
   PPi + D-fructose-6-phosphate <=> Phosphate + H+ + D-fructose-1,6-bisphosphate  (cytosol)
   Genes: peg.2806

6. D-Fructose-1,6-bisphosphate 1-phosphohydrolase, EC 3.1.3.11
   H2O + D-fructose-1,6-bisphosphate => Phosphate + H+ + D-fructose-6-phosphate  (cytosol)
   Genes: peg.3831